Pathway: Lysine biosynthesis - Chroococcidiopsis thermalis
KEGG pathway cthe00300
Organism: Chroococcidiopsis thermalis (Prokaryotes > Bacteria > Cyanobacteriota > Chroococcidiopsis)
The steps and any description are KEGG's general ones. This genome's genes are matched to them by orthology.
Class: Metabolism > Amino acid metabolism

Lysine biosynthesis, DAP aminotransferase pathway, aspartate => lysine (module M00527, complete in this genome):
1) L-Aspartate => 4-Phospho-L-aspartate. ATP + L-Aspartate <=> ADP + 4-Phospho-L-aspartate (R00480, EC 2.7.2.4). Catalysed by aspartate kinase: Chro_5380.
2) 4-Phospho-L-aspartate => L-Aspartate 4-semialdehyde. L-Aspartate 4-semialdehyde + Orthophosphate + NADP+ <=> 4-Phospho-L-aspartate + NADPH + H+ (R02291, EC 1.2.1.11). Catalysed by aspartate-semialdehyde dehydrogenase: Chro_1801.
3) L-Aspartate 4-semialdehyde => (2S,4S)-4-Hydroxy-2,3,4,5-tetrahydrodipicolinate. L-Aspartate 4-semialdehyde + Pyruvate <=> (2S,4S)-4-Hydroxy-2,3,4,5-tetrahydrodipicolinate + H2O (R10147, EC 4.3.3.7). Catalysed by 4-hydroxy-tetrahydrodipicolinate synthase: Chro_1800.
4) (2S,4S)-4-Hydroxy-2,3,4,5-tetrahydrodipicolinate => 2,3,4,5-Tetrahydrodipicolinate. 2,3,4,5-Tetrahydrodipicolinate + NAD+ + H2O <=> (2S,4S)-4-Hydroxy-2,3,4,5-tetrahydrodipicolinate + NADH + H+ (R04198, EC 1.17.1.8). Catalysed by 4-hydroxy-tetrahydrodipicolinate reductase: Chro_1232. Alternatively: 2,3,4,5-Tetrahydrodipicolinate + NADP+ + H2O <=> (2S,4S)-4-Hydroxy-2,3,4,5-tetrahydrodipicolinate + NADPH + H+ (R04199, EC 1.17.1.8). Catalysed by 4-hydroxy-tetrahydrodipicolinate reductase: Chro_1232.
5) 2,3,4,5-Tetrahydrodipicolinate <=> LL-2,6-Diaminoheptanedioate. LL-2,6-Diaminoheptanedioate + 2-Oxoglutarate <=> 2,3,4,5-Tetrahydrodipicolinate + L-Glutamate + H2O (R07613, EC 2.6.1.83). Catalysed by LL-diaminopimelate aminotransferase: Chro_1296, Chro_2418.
6) LL-2,6-Diaminoheptanedioate <=> meso-2,6-Diaminoheptanedioate (R02735, EC 5.1.1.7). Catalysed by diaminopimelate epimerase: Chro_1737, Chro_1744, Chro_4841.
7) meso-2,6-Diaminoheptanedioate => L-Lysine. meso-2,6-Diaminoheptanedioate <=> L-Lysine + CO2 (R00451, EC 4.1.1.20). Catalysed by diaminopimelate decarboxylase: Chro_5468.

Further reactions:
- N-Succinyl-2-L-amino-6-oxoheptanedioate <=> N-Succinyl-LL-2,6-diaminoheptanedioate. N-Succinyl-LL-2,6-diaminoheptanedioate + 2-Oxoglutarate <=> N-Succinyl-2-L-amino-6-oxoheptanedioate + L-Glutamate (R04475, EC 2.6.1.17). Catalysed by acetylornithine/N-succinyldiaminopimelate aminotransferase: Chro_0211, Chro_4427.
- meso-2,6-Diaminoheptanedioate => UDP-N-acetylmuramoyl-L-alanyl-gamma-D-glutamyl-meso-2,6-diaminopimelate. ATP + UDP-N-acetylmuramoyl-L-alanyl-D-glutamate + meso-2,6-Diaminoheptanedioate <=> ADP + Orthophosphate + UDP-N-acetylmuramoyl-L-alanyl-gamma-D-glutamyl-meso-2,6-diaminopimelate (R02788, EC 6.3.2.13). Catalysed by UDP-N-acetylmuramoyl-L-alanyl-D-glutamate--2,6-diaminopimelate ligase: Chro_1866.
- UDP-N-acetylmuramoyl-L-alanyl-gamma-D-glutamyl-meso-2,6-diaminopimelate => UDP-N-acetylmuramoyl-L-alanyl-D-glutamyl-6-carboxy-L-lysyl-D-alanyl-D-alanine. ATP + UDP-N-acetylmuramoyl-L-alanyl-gamma-D-glutamyl-meso-2,6-diaminopimelate + D-Alanyl-D-alanine <=> ADP + Orthophosphate + UDP-N-acetylmuramoyl-L-alanyl-D-glutamyl-6-carboxy-L-lysyl-D-alanyl-D-alanine (R04617, EC 6.3.2.10). Catalysed by UDP-N-acetylmuramoyl-tripeptide--D-alanyl-D-alanine ligase: Chro_2645.
- L-Homoserine <=> L-Aspartate 4-semialdehyde. L-Homoserine + NAD+ <=> L-Aspartate 4-semialdehyde + NADH + H+ (R01773, EC 1.1.1.3). Catalysed by homoserine dehydrogenase: Chro_0974.
- L-Homoserine <=> L-Aspartate 4-semialdehyde. L-Homoserine + NADP+ <=> L-Aspartate 4-semialdehyde + NADPH + H+ (R01775, EC 1.1.1.3). Catalysed by homoserine dehydrogenase: Chro_0974.

Modules complete in this genome:
- Lysine biosynthesis, DAP aminotransferase pathway, aspartate => lysine (M00527)
